beta-Alanine metabolism - Aneurinibacillus sp. XH2
KEGG pathway anx00410
Organism: Aneurinibacillus sp. XH2 (Prokaryotes > Bacteria > Bacilli > Aneurinibacillus)
Derived from the reference map by orthology, which does not show that the pathway is active here.
Class: Metabolism > Metabolism of other amino acids

[Reactions]
Propanoyl-CoA <=> Propenoyl-CoA. Electron-transferring flavoprotein + Propanoyl-CoA <=> Reduced electron-transferring flavoprotein + Propenoyl-CoA (R04432, EC 1.3.8.1). Catalysed by butyryl-CoA dehydrogenase: ACH33_01295.
Propenoyl-CoA <=> 3-Hydroxypropionyl-CoA. 3-Hydroxypropionyl-CoA <=> Propenoyl-CoA + H2O (R03045, EC 4.2.1.17). Catalysed by enoyl-CoA hydratase: ACH33_08105.
3-Oxopropanoate => Acetyl-CoA. 3-Oxopropanoate + CoA + NAD+ <=> Acetyl-CoA + CO2 + NADH + H+ (R00705, EC 1.2.1.18, 1.2.1.27). Catalysed by malonate-semialdehyde dehydrogenase (acetylating) / methylmalonate-semialdehyde dehydrogenase: ACH33_08465.
3-Oxopropanoate => Acetyl-CoA. 3-Oxopropanoate + CoA + NADP+ <=> Acetyl-CoA + CO2 + NADPH + H+ (R00706, EC 1.2.1.18). Catalysed by malonate-semialdehyde dehydrogenase (acetylating) / methylmalonate-semialdehyde dehydrogenase: ACH33_08465.
beta-Alanine <=> 3-Oxopropanoate. beta-Alanine + 2-Oxoglutarate <=> 3-Oxopropanoate + L-Glutamate (R00908, EC 2.6.1.19). Catalysed by 4-aminobutyrate aminotransferase: ACH33_15855; 4-aminobutyrate aminotransferase / (S)-3-amino-2-methylpropionate transaminase / 5-aminovalerate transaminase: ACH33_11285, ACH33_12835, ACH33_15575.
beta-Alanine => Pantothenate. ATP + (R)-Pantoate + beta-Alanine <=> AMP + Diphosphate + Pantothenate (R02473, EC 6.3.2.1). Catalysed by pantoate--beta-alanine ligase: ACH33_12190.
L-Aspartate => beta-Alanine. L-Aspartate <=> beta-Alanine + CO2 (R00489, EC 4.1.1.11). Catalysed by aspartate 1-decarboxylase: ACH33_12185.
3-Ureidopropionate <=> beta-Alanine. 3-Ureidopropionate + H2O <=> beta-Alanine + CO2 + Ammonia (R00905, EC 3.5.1.6). Catalysed by beta-ureidopropionase / N-carbamoyl-L-amino-acid hydrolase: ACH33_08415.
3-Aminopropanal => beta-Alanine. 3-Aminopropanal + NAD+ + H2O <=> beta-Alanine + NADH + H+ (R00904, EC 1.2.1.3). Catalysed by aldehyde dehydrogenase (NAD+): ACH33_09655, ACH33_13110.
4-Aminobutyraldehyde => 4-Aminobutanoate. 4-Aminobutyraldehyde + NAD+ + H2O <=> 4-Aminobutanoate + NADH + H+ (R02549, EC 1.2.1.3). Catalysed by aldehyde dehydrogenase (NAD+): ACH33_09655, ACH33_13110.
